(R,R)-butane-2,3-diol biosynthesis in Apilactobacillus ozensis DSM 23829 = JCM 17196

Class: Polyol metabolism. Proteins placed by automatic annotation (unreviewed entries).

Sub-pathway: (R,R)-butane-2,3-diol from pyruvate
Step 2 of 3: acetolactate decarboxylase (EC 4.1.1.5). Genes: FD06_GL000124 (A0A0R2ATA9)
  (2S)-2-acetolactate + H(+) = (R)-acetoin + CO2 [RHEA:21580]
